Lysine biosynthesis in Neosartorya fischeri (strain ATCC 1020 / DSM 3700 / FGSC A1164 / NRRL 181)
Subsystem of Path2Models BMID000000141282, a genome-scale metabolic model of Neosartorya fischeri (strain ATCC 1020 / DSM 3700 / FGSC A1164 / NRRL 181). It holds 14 reactions and 12 genes.
The model assigns no subsystems; reactions are grouped by the KEGG pathway of their KEGG reaction, so a group may be only a fragment of its pathway. Arrows are two-way because the pipeline did not curate directions.

- ATP + L-aspartate(1-) <-> 4-phosphonato-L-aspartic acid(2-) + ADP in the intracellular. ATP:L-aspartate 4-phosphotransferase (EC 2.7.2.4), encoded by NFIA_037460.
- H(+) + 4-phosphonato-L-aspartic acid(2-) + NADPH <-> L-aspartate 4-semialdehyde + NADP(+) + phosphate in the intracellular. L-Aspartate-4-semialdehyde:NADP+ oxidoreductase (phosphorylating) (EC 1.2.1.11), encoded by NFIA_070420.
- H(+) + NADH(2-) + L-aspartate 4-semialdehyde <-> L-homoserine zwitterion + NAD(+) in the intracellular. L-Homoserine:NAD+ oxidoreductase (EC 1.1.1.3), encoded by NFIA_065670.
- H(+) + L-aspartate 4-semialdehyde + NADPH <-> L-homoserine zwitterion + NADP(+) in the intracellular. L-homoserine:NADP+ oxidoreductase (EC 1.1.1.3), encoded by NFIA_065670.
- H2O + L-saccharopine + NADP(+) <-> H(+) + allysine zwitterion + NADPH + L-glutamate in the intracellular. N6-(L-1,3-Dicarboxypropyl)-L-lysine:NADP+ oxidoreductase (EC 1.5.1.10, 1.5.1.9), encoded by lys9 [NFIA_105250].
- H(+) + alpha-Aminoadipoyl-S-acyl enzyme + NADPH <-> allysine zwitterion + NADP(+) + Holo-Lys2 in the intracellular. L-2-Aminoadipate-6-semialdehyde:NAD(P)+ 6-oxidoreductase (EC 1.2.1.31), encoded by aarA [NFIA_105160].
- L-Aminoadipate_adenylate + Holo-Lys2 <-> H(+) + AMP + alpha-Aminoadipoyl-S-acyl enzyme in the intracellular. L-2-Aminoadipate-6-semialdehyde:NAD(P)+ 6-oxidoreductase (EC 1.2.1.31), encoded by aarA [NFIA_105160].
- 2-oxoglutarate + L-2-aminoadipate <-> 2-oxoadipate(2-) + L-glutamate in the intracellular. L-2-aminoadipate:2-oxoglutarate aminotransferase (EC 2.6.1.39), encoded by NFIA_088830.
- NAD(+) + (1R,2S)-homoisocitrate <-> NADH(2-) + CO(2) + 2-oxoadipate(2-) in the intracellular. (1R,2S)-1-hydroxybutane-1,2,4-tricarboxylate:NAD+ oxidoreductase (decarboxylating) (EC 1.1.1.286, 1.1.1.87), encoded by lysB [NFIA_053070].
- H2O + L-saccharopine + NAD(+) <-> H(+) + NADH(2-) + 2-oxoglutarate + L-lysinium(1+) in the intracellular. N6-(L-1,3-Dicarboxypropyl)-L-lysine:NAD+ oxidoreductase (L-lysine-forming) (EC 1.5.1.7), encoded by lys1 [NFIA_065620].
- H2O + 2-oxoglutarate + acetyl-CoA(4-) <-> H(+) + (2R)-homocitrate + CoA in the intracellular. acetyl-CoA:2-oxoglutarate C-acetyltransferase (thioester-hydrolysing, carboxymethyl forming) (EC 2.3.3.14, 4.1.3.21), encoded by hcsA [NFIA_105610].
- H2O + but-1-ene-1,2,4-tricarboxylate <-> (2R)-homocitrate in the intracellular. 2-Hydroxybutane-1,2,4-tricarboxylate hydro-lyase (EC 4.2.1.114, 4.2.1.36, 4.2.1.79), encoded by NFIA_017880 or acoA [NFIA_058870].
- H(+) + L-2-aminoadipate + ATP <-> diphosphate(3-) + L-Aminoadipate_adenylate in the intracellular. L-2-aminoadipate-6-semialdehyde:NAD(P)+ 6-oxidoreductase (EC 1.2.1.31), encoded by aarA [NFIA_105160].
- H2O + but-1-ene-1,2,4-tricarboxylate <-> (1R,2S)-homoisocitrate in the intracellular. Homoisocitrate hydro-lyase (EC 4.2.1.114, 4.2.1.36), encoded by lysF [NFIA_078420].